1,4-dihydroxy-2-naphthoate biosynthesis in Dictyobacter aurantiacus

Class: Quinol/quinone metabolism. Proteins placed by automatic annotation (unreviewed entries).

Sub-pathway: 1,4-dihydroxy-2-naphthoate from chorismate
Step 2 of 7: 2-succinyl-5-enolpyruvyl-6-hydroxy-3-cyclohexene-1-carboxylic-acid synthase (EC 2.2.1.9). Genes: menD (KDAU_12490, A0A401ZAL9)
  isochorismate + 2-oxoglutarate + H(+) = 5-enolpyruvoyl-6-hydroxy-2-succinyl-cyclohex-3-ene-1-carboxylate + CO2 [RHEA:25593]
Step 3 of 7: 2-succinyl-6-hydroxy-2,4-cyclohexadiene-1-carboxylate synthase (EC 4.2.99.20). Genes: menH (KDAU_12500, A0A401ZAL5)
  5-enolpyruvoyl-6-hydroxy-2-succinyl-cyclohex-3-ene-1-carboxylate = (1R,6R)-6-hydroxy-2-succinyl-cyclohexa-2,4-diene-1-carboxylate + pyruvate [RHEA:25597]
Step 4 of 7: o-succinylbenzoate synthase (EC 4.2.1.113). Genes: menC (KDAU_12530, A0A401ZAM6)
  (1R,6R)-6-hydroxy-2-succinyl-cyclohexa-2,4-diene-1-carboxylate = 2-succinylbenzoate + H2O [RHEA:10196]
Step 5 of 7: o-succinylbenzoate--CoA ligase (EC 6.2.1.26). Genes: menE (KDAU_12540, A0A401ZAP6)
  2-succinylbenzoate + ATP + CoA = 2-succinylbenzoyl-CoA + AMP + diphosphate [RHEA:17009]
Step 6 of 7: 1,4-dihydroxy-2-naphthoyl-CoA synthase (EC 4.1.3.36). Genes: menB (KDAU_12510, A0A401ZAR4)
  2-succinylbenzoyl-CoA + H(+) = 1,4-dihydroxy-2-naphthoyl-CoA + H2O [RHEA:26562]
